# Protein biosynthesis > ribosome biogenesis > rRNA maturation > ITS2 rRNA removal

Organism: Solanum tuberosum
Source: MapMan bin assignment (Mercator4 v7, UniTato)

Protein biosynthesis > ribosome biogenesis > rRNA maturation > ITS2 rRNA removal > pre-rRNA cleavage factor *(LAS1) (1):
- Soltu.DM.07G015140

Protein biosynthesis > ribosome biogenesis > rRNA maturation > ITS2 rRNA removal > polynucleotide kinase *(GRC3) (1):
Soltu.DM.03G027530

Protein biosynthesis > ribosome biogenesis > rRNA maturation > ITS2 rRNA removal > rRNA processing factor *(APUM24) (1):
Soltu.DM.01G020380

Identifier: 17.1.1.8
Parent bin: Protein biosynthesis > ribosome biogenesis > rRNA maturation
Child terms with annotated genes: Protein biosynthesis > ribosome biogenesis > rRNA maturation > ITS2 rRNA removal > pre-rRNA cleavage factor *(LAS1) (1); Protein biosynthesis > ribosome biogenesis > rRNA maturation > ITS2 rRNA removal > polynucleotide kinase *(GRC3) (1); Protein biosynthesis > ribosome biogenesis > rRNA maturation > ITS2 rRNA removal > rRNA processing factor *(APUM24) (1)
